Organism: Oryza brachyantha
Source: MapMan bin assignment (PLAZA 5.0)

Genes assigned to this bin (6):
LOC102700381, LOC102703887, LOC102708123, LOC102709305, LOC102709779, LOC102711100

MapMan bin: Photosynthesis > CAM/C4 photosynthesis > phosphoenolpyruvate (PEP) carboxylase activity > PEP carboxylase
Identifier: 1.4.1.1
Parent bin: Photosynthesis > CAM/C4 photosynthesis > phosphoenolpyruvate (PEP) carboxylase activity
